Biotin biosynthesis in Lentisphaera profundi SAORIC-696

Genome GCF_028728065.1 (Other_Bacteria); 7 of 8 orthologous groups present.

- UbiE, Ubiquinone/menaquinone biosynthesis C-methylase UbiE/MenG (COG2226): PQO03_RS01225 (WP_274150653.1, 237 aa), PQO03_RS02440 (WP_274150884.1, 232 aa), PQO03_RS04605 (WP_274151489.1, 244 aa), PQO03_RS09530 (WP_274149868.1, 241 aa), PQO03_RS09565 (WP_274149879.1, 227 aa), PQO03_RS13265 (WP_274153672.1, 240 aa), PQO03_RS15325 (WP_274154065.1, 198 aa), PQO03_RS20670 (WP_274153083.1, 313 aa), PQO03_RS21855 (WP_274153330.1, 318 aa)
- CypX, Cytochrome P450 (COG2124; EC 1.14.14.46): PQO03_RS19770 (WP_274152814.1, 400 aa)
  a C2-C8-saturated long-chain fatty acyl-[ACP] + 2 reduced [flavodoxin] + 3 O2 = 6-carboxyhexanoyl-[ACP] + a fatty aldehyde + 2 oxidized [flavodoxin] + 3 H2O + 3 H(+)
- BioF, 7-keto-8-aminopelargonate synthetase (COG0156; EC 2.3.1.47): PQO03_RS16905 (WP_274151939.1, 380 aa)
  6-carboxyhexanoyl-[ACP] + L-alanine + H(+) = (8S)-8-amino-7-oxononanoate + holo-[ACP] + CO2
- BioA, Adenosylmethionine-8-amino-7-oxononanoate aminotransferase (COG0161; EC 2.6.1.62): PQO03_RS01900 (WP_274150781.1, 441 aa)
  (8S)-8-amino-7-oxononanoate + S-adenosyl-L-methionine = S-adenosyl-4-methylsulfanyl-2-oxobutanoate + (7R,8S)-7,8-diammoniononanoate
- BioD, Dethiobiotin synthetase (COG0132; EC 6.3.3.3): PQO03_RS10805 (WP_274150274.1, 233 aa)
  (7R,8S)-7,8-diammoniononanoate + CO2 + ATP = (4R,5S)-dethiobiotin + ADP + phosphate + 3 H(+)
- BioB, Biotin synthase (COG0502; EC 2.8.1.6): PQO03_RS15335 (WP_274154067.1, 368 aa)
  (4R,5S)-dethiobiotin + (sulfur carrier)-SH + 2 reduced [2Fe-2S]-[ferredoxin] + 2 S-adenosyl-L-methionine = (sulfur carrier)-H + biotin + 2 5'-deoxyadenosine + 2 L-methionine + 2 oxidized [2Fe-2S]-[ferredoxin]
- BirA2, Biotin-protein ligase (COG0340; EC 6.3.4.15): PQO03_RS04595 (WP_274151486.1, 245 aa)
  biotin + L-lysyl-[protein] + ATP = N(6)-biotinyl-L-lysyl-[protein] + AMP + diphosphate + H(+)
Not found in this genome: BioW (COG1424)
